Organism: Setaria italica
Source: MapMan bin assignment (PLAZA 5.0)

Protein (1):
Seita.5G359000

TON1-TRM-PP2A (TTP) band formation complex (14):
Seita.1G006000 Seita.1G032500 Seita.2G142200 Seita.2G153400 Seita.2G381800 Seita.3G037600 Seita.4G233200 Seita.6G000100 Seita.7G334100 Seita.8G001600 Seita.9G047400 Seita.9G260100 Seita.9G362500 Seita.9G527100

Orientation regulator (3):
Seita.1G235000, Seita.1G364800, Seita.7G160500

Orientation-stabilizing factor (2):
Seita.9G139500, Seita.9G401900

Motor protein (2):
Seita.J002300, Seita.7G248700

MapMan bin: Cell cycle organisation > cytokinesis > preprophase microtubule organization
Identifier: 13.4.1
Parent bin: Cell cycle organisation > cytokinesis
Child terms with annotated genes: Cell cycle organisation > cytokinesis > preprophase microtubule organization > microtubule-associated protein (MOR1) (1); Cell cycle organisation > cytokinesis > preprophase microtubule organization > TON1-TRM-PP2A (TTP) preprophase band formation complex (14); Cell cycle organisation > cytokinesis > preprophase microtubule organization > microtubule orientation regulator (CLASP) (3); Cell cycle organisation > cytokinesis > preprophase microtubule organization > microtubule orientation-stabilizing factor (SABRE) (2); Cell cycle organisation > cytokinesis > preprophase microtubule organization > microtubule-based motor protein (Kinesin-14) (2)
